Organism: Thermoactinomyces intermedius. Proteins placed by automatic annotation (unreviewed entries).

Sub-pathway: D-ribose 5-phosphate from beta-D-ribopyranose
Step 1 of 2: D-ribose pyranase (EC 5.4.99.62). Genes: rbsD (I8U20_01145, A0A8I1A738)
  beta-D-ribopyranose = beta-D-ribofuranose [RHEA:25432]
Step 2 of 2: ribokinase (EC 2.7.1.15). Genes: rbsK (I8U20_01140, A0A8I1A700)
  D-ribose + ATP = D-ribose 5-phosphate + ADP + H(+) [RHEA:13697]

Pathway: D-ribose degradation (carbohydrate metabolism) in Thermoactinomyces intermedius.
